Riboflavin biosynthesis in Xylophilus rhododendri

Class: Cofactor biosynthesis. Proteins placed by automatic annotation (unreviewed entries).

Sub-pathway: 2-hydroxy-3-oxobutyl phosphate from D-ribulose 5-phosphate
Step 1 of 1: 3,4-dihydroxy-2-butanone-4-phosphate synthase (EC 4.1.99.12). Genes: ribB (GT347_00640, A0A857JCH2)
  D-ribulose 5-phosphate = (2S)-2-hydroxy-3-oxobutyl phosphate + formate + H(+) [RHEA:18457]

Sub-pathway: riboflavin from 2-hydroxy-3-oxobutyl phosphate and 5-amino-6-(D-ribitylamino)uracil
Step 1 of 2: 6,7-dimethyl-8-ribityllumazine synthase (EC 2.5.1.78). Genes: ribH (GT347_00645, A0A857IYK1), ribH (GT347_26355, A0A857JB08)
  (2S)-2-hydroxy-3-oxobutyl phosphate + 5-amino-6-(D-ribitylamino)uracil = 6,7-dimethyl-8-(1-D-ribityl)lumazine + phosphate + 2 H2O + H(+) [RHEA:26152]

Not placed at a step:
Other members. Genes: GT347_00630 (A0A857JBN5)
